D-erythroascorbate biosynthesis in Microbotryum silenes-dioicae

Class: Cofactor biosynthesis. Proteins placed by automatic annotation (unreviewed entries).

Other members. Genes: BQ5605_C006g04042 (BQ5605_C006G04042, A0A2X0P869)
